Pathway: Phenylalanine metabolism - Carnobacterium inhibens
KEGG pathway caw00360
Organism: Carnobacterium inhibens (Prokaryotes > Bacteria > Bacilli > Carnobacterium)
Genes are placed on KEGG's reference pathway by orthology. The organism may not use every step.
Class: Metabolism > Amino acid metabolism

[Reactions]
D-Phenylalanine <=> Phenylpyruvate. D-Phenylalanine + 2-Oxoglutarate <=> Phenylpyruvate + D-Glutamate (R01582, EC 2.6.1.21). Catalysed by D-alanine transaminase: Q783_03185.
2-Phenylacetamide => Phenylacetic acid. 2-Phenylacetamide + H2O <=> Phenylacetic acid + Ammonia (R02540, EC 3.5.1.4). Catalysed by amidase: Q783_06790.
